Peptidoglycan recycling in Gluconacetobacter azotocaptans

Class: Cell wall biogenesis. Proteins placed by automatic annotation (unreviewed entries).

Member: anhydro-N-acetylmuramic acid kinase (EC 2.7.1.170). Genes: anmK (HLH34_06250, A0A7W4JRG8)
  1,6-anhydro-N-acetyl-beta-muramate + ATP + H2O = N-acetyl-D-muramate 6-phosphate + ADP + H(+) [RHEA:24952]
